RNA polymerase in Proteiniborus MB09-C3

Genome GCF_030263895.1 (Clostridia); 8 of 16 orthologous groups present.

- RpoA, DNA-directed RNA polymerase, alpha subunit/40 kD subunit (COG0202): QO263_RS05575 (WP_285627408.1, 315 aa)
- RpoB, DNA-directed RNA polymerase, beta subunit/140 kD subunit (COG0085): QO263_RS05390 (WP_285627315.1, 1236 aa)
- RpoC, DNA-directed RNA polymerase, beta' subunit/160 kD subunit (COG0086): QO263_RS05395 (WP_285627317.1, 1170 aa)
- RpoD, DNA-directed RNA polymerase, sigma subunit (sigma70/sigma32) (COG0568): QO263_RS11130 (WP_285621257.1, 369 aa)
- RpoE, DNA-directed RNA polymerase specialized sigma subunit, sigma24 family (COG1595): QO263_RS01355 (WP_285625550.1, 177 aa), QO263_RS01590 (WP_285625655.1, 161 aa), QO263_RS02955 (WP_285626256.1, 175 aa), QO263_RS03890 (WP_285626673.1, 167 aa), QO263_RS04200 (WP_285626755.1, 166 aa), QO263_RS05300 (WP_285627275.1, 217 aa), QO263_RS07300 (WP_285628231.1, 183 aa), QO263_RS08410 (WP_285628773.1, 182 aa), QO263_RS08465 (WP_285628803.1, 163 aa), QO263_RS08495 (WP_285628823.1, 152 aa), QO263_RS08580 (WP_285628860.1, 184 aa), QO263_RS08685 (WP_285628890.1, 143 aa), QO263_RS08900 (WP_285628998.1, 176 aa), QO263_RS09030 (WP_285629048.1, 176 aa), QO263_RS10120 (WP_285620758.1, 196 aa), QO263_RS15010 (WP_285623068.1, 198 aa), QO263_RS17230 (WP_285624140.1, 162 aa), QO263_RS17450 (WP_285624237.1, 156 aa), QO263_RS17830 (WP_285624408.1, 170 aa)
- RpoN, DNA-directed RNA polymerase specialized sigma subunit, sigma54 homolog (COG1508): QO263_RS09425 (WP_285620428.1, 459 aa)
- RpoZ, DNA-directed RNA polymerase, subunit K/omega (COG1758): QO263_RS11595 (WP_285621491.1, 67 aa)
- FliA, DNA-directed RNA polymerase specialized sigma subunit (COG1191): QO263_RS02520 (WP_285626092.1, 254 aa), QO263_RS12045 (WP_285621731.1, 247 aa), QO263_RS16730 (WP_285623910.1, 235 aa)
Not found in this genome: RpoE (COG3343), RpoEps (COG5503), RpoF (COG1460), RPB5 (COG2012), RPB7 (COG1095), RPB9 (COG1594), RPB11 (COG1761), RPC10 (COG1996)
